One subsystem of Path2Models BMID000000141114, a genome-scale metabolic model of Cyanothece sp. (strain PCC 7424): 1 reaction and 6 genes.
The model assigns no subsystems; reactions are grouped by the KEGG pathway of their KEGG reaction, so a group may be only a fragment of its pathway. Arrows are two-way because the pipeline did not curate directions.

reaction | equation | compartment | EC | gene rule | PMID
(1S,2R)-1-C-(indol-3-yl)glycerol 3-phosphate D-glyceraldehyde-3-phosphate-lyase | indole + D-glyceraldehyde 3-phosphate <=> (1S,2R)-1-C-(indol-3-yl)glycerol 3-phosphate(2-) | intracellular | 4.1.2.8, 4.2.1.20 | PCC7424_2273 or PCC7424_4745 or MetaCyc_GJP7_2302_MONOMER or MetaCyc_GJP7_3842_MONOMER or MetaCyc_GJP7_2303_MONOMER or MetaCyc_GJP7_4797_MONOMER | -

Subsystem: Benzoxazinoid biosynthesis